MapMan bin: Protein modification > phosphorylation > protein aspartate phosphatase superfamily > FCP phosphatase families
Species: Marchantia polymorpha
Database: MapMan bin assignment (MapMan store resource 538)
Identifier: 18.4.26.1
Parent bin: Protein modification > phosphorylation > protein aspartate phosphatase superfamily
Child terms with annotated genes: Protein modification > phosphorylation > protein aspartate phosphatase superfamily > FCP phosphatase families > subcluster B phosphatase (3); Protein modification > phosphorylation > protein aspartate phosphatase superfamily > FCP phosphatase families > subcluster D phosphatase (2); Protein modification > phosphorylation > protein aspartate phosphatase superfamily > FCP phosphatase families > subcluster G phosphatase (1); Protein modification > phosphorylation > protein aspartate phosphatase superfamily > FCP phosphatase families > subcluster H/CPL1-2 phosphatase (1); Protein modification > phosphorylation > protein aspartate phosphatase superfamily > FCP phosphatase families > subcluster H/CPL3-4 phosphatase (2); Protein modification > phosphorylation > protein aspartate phosphatase superfamily > FCP phosphatase families > subcluster I phosphatase (1); Protein modification > phosphorylation > protein aspartate phosphatase superfamily > FCP phosphatase families > subcluster J phosphatase (1)

Protein modification > phosphorylation > protein aspartate phosphatase superfamily > FCP phosphatase families > subcluster B phosphatase (3):
- mapoly0008s0118
- mapoly0046s0042
- mapoly0224s0008

Protein modification > phosphorylation > protein aspartate phosphatase superfamily > FCP phosphatase families > subcluster D phosphatase (2):
- mapoly0008s0118
- mapoly0224s0008

Protein modification > phosphorylation > protein aspartate phosphatase superfamily > FCP phosphatase families > subcluster G phosphatase (1):
- mapoly0016s0061

Protein modification > phosphorylation > protein aspartate phosphatase superfamily > FCP phosphatase families > subcluster H/CPL1-2 phosphatase (1):
- mapoly0125s0035

Protein modification > phosphorylation > protein aspartate phosphatase superfamily > FCP phosphatase families > subcluster H/CPL3-4 phosphatase (2):
- mapoly0036s0035
- mapoly0139s0004

Protein modification > phosphorylation > protein aspartate phosphatase superfamily > FCP phosphatase families > subcluster I phosphatase (1):
- mapoly0035s0128

Protein modification > phosphorylation > protein aspartate phosphatase superfamily > FCP phosphatase families > subcluster J phosphatase (1):
mapoly0019s0035
